Organism: Chenopodium quinoa
Source: MapMan bin assignment (MapMan store resource 546)

Subgroup 1 (23):
aur62001419-ra, aur62001458-ra, aur62001461-ra, aur62003967-ra, aur62004277-ra, aur62004278-ra, aur62008803-ra, aur62009907-ra, aur62009909-ra, aur62009951-ra, aur62010056-ra, aur62013048-ra, aur62016076-ra, aur62021285-ra, aur62025255-ra, aur62025369-ra, aur62025436-ra, aur62028382-ra, aur62028929-ra, aur62033379-ra, aur62037455-ra, aur62038278-ra, aur62038784-ra

Subgroup 2 (8):
aur62033258-ra, aur62003427-ra, aur62018841-ra, aur62029414-ra, aur62012755-ra, aur62021903-ra, aur62007165-ra, aur62021344-ra

Subgroup 4 (7):
aur62020052-ra, aur62004277-ra, aur62010686-ra, aur62033380-ra, aur62020065-ra, aur62017197-ra, aur62010685-ra

Subgroup 5 (13):
aur62018273-ra aur62041637-ra aur62016050-ra aur62035833-ra aur62013918-ra aur62009101-ra aur62013881-ra aur62018272-ra aur62037157-ra aur62020572-ra aur62036714-ra aur62021256-ra aur62027624-ra

Subgroup 6 (2):
aur62010981-ra aur62021490-ra

Subgroup 7 (2):
aur62021171-ra, aur62015965-ra

MapMan bin: Protein homeostasis > proteolysis > serine-type peptidase activities > S8-class protease (subtilisin) families
Identifier: 19.4.2.1
Parent bin: Protein homeostasis > proteolysis > serine-type peptidase activities
Child terms with annotated genes: Protein homeostasis > proteolysis > serine-type peptidase activities > S8-class protease (subtilisin) families > protease (SBT1) (23); Protein homeostasis > proteolysis > serine-type peptidase activities > S8-class protease (subtilisin) families > protease (SBT2) (8); Protein homeostasis > proteolysis > serine-type peptidase activities > S8-class protease (subtilisin) families > protease (SBT4) (7); Protein homeostasis > proteolysis > serine-type peptidase activities > S8-class protease (subtilisin) families > protease (SBT5) (13); Protein homeostasis > proteolysis > serine-type peptidase activities > S8-class protease (subtilisin) families > protease (SBT6.1) (2); Protein homeostasis > proteolysis > serine-type peptidase activities > S8-class protease (subtilisin) families > protease (SBT6.2) (2)
